One subsystem of EMBL GEMs Rhizobium oryzae CGMCC 1 7048, a genome-scale metabolic model of Rhizobium oryzae CGMCC 1 7048: 11 reactions and 11 genes.
The model file names no subsystems; reactions are grouped by the subsystem or pathway that their identifiers have in BiGG, VMH, KEGG or MetaCyc, so a group may be only a fragment of its pathway.

1. D-serine dehydrogenase
   NADP+ + D-Serine ⇌ 2-Aminomalonate semialdehyde + H+ + NADPH  (cytosol)
   Genes: WP_075628265.1

2. L-serine dehydrogenase, EC 1.1.1.276
   NADP+ + L-Serine ⇌ 2-Aminomalonate semialdehyde + H+ + NADPH  (cytosol)
   Genes: WP_075628265.1 or WP_075628450.1

3. Glycerate kinase, EC 2.7.1.31
   ATP + (R)-Glycerate → D-Glycerate 2-phosphate + ADP + H+  (cytosol)
   Genes: WP_075625581.1

4. Phosphoglycerate dehydrogenase, EC 1.1.1.95
   3-Phospho-D-glycerate + NAD+ → 3-Phosphohydroxypyruvate + H+ + NADH  (cytosol)
   Genes: WP_075627014.1 or WP_075629828.1

5. Phosphoserine transaminase, EC 2.6.1.52
   3-Phosphohydroxypyruvate + L-Glutamate → 2-Oxoglutarate + O-Phospho-L-serine  (cytosol)
   Genes: WP_075627015.1

6. Phosphoserine phosphatase (L-serine), EC 3.1.3.3
   H2O + O-Phospho-L-serine → Phosphate + L-Serine  (cytosol)
   Genes: WP_075626729.1

7. Glycine hydroxymethyltransferase, reversible, EC 2.1.2.1
   L-Serine + 5,6,7,8-Tetrahydrofolate ⇌ Glycine + H2O + 5,10-Methylenetetrahydrofolate  (cytosol)
   Genes: WP_075627717.1

8. Glycine C-acetyltransferase, EC 2.3.1.37
   Acetyl-CoA + Glycine ⇌ L-2-Amino-3-oxobutanoate + CoA  (cytosol)
   Genes: WP_092742696.1

9. L-serine deaminase, EC 4.3.1.19
   L-Serine → Ammonium + Pyruvate  (cytosol)
   Genes: WP_075627167.1

10. D-serine deaminase, EC 4.3.1.18
   D-Serine → Ammonium + Pyruvate  (cytosol)
   Genes: WP_075627167.1

11. L-threonine dehydrogenase, EC 1.1.1.103
   NAD+ + L-Threonine → L-2-Amino-3-oxobutanoate + H+ + NADH  (cytosol)
   Genes: WP_075626330.1

Subsystem: Glycine and Serine Metabolism